Folate biosynthesis in Halioglobus pacificus RR3 57
Subsystem of EMBL GEMs Halioglobus pacificus RR3 57, a genome-scale metabolic model of Halioglobus pacificus RR3 57. It holds 3 reactions and 2 genes.
The model file names no subsystems; reactions are grouped by the subsystem or pathway that their identifiers have in BiGG, VMH, KEGG or MetaCyc, so a group may be only a fragment of its pathway.

- Dihydroneopterin -> Glycolaldehyde + 2 Amino 4 hydroxy 6 hydroxymethyl 7 8 dihydropteridine in the cytosol. Dihydroneopterin aldolase, no gene assigned.
- 4-Aminobenzoate + 2 Amino 4 hydroxy 6 hydroxymethyl 7 8 dihydropteridine -> Dihydropteroate + H2O in the cytosol. Dihydropteroate synthase, encoded by WP_084179976.1.
- Chorismate + Ammonium -> 4-amino-4-deoxychorismate + H2O in the cytosol. PABB (EC 2.6.1.85), encoded by WP_076001415.1.

Genes: WP_084179976.1, WP_076001415.1